L-histidine biosynthesis in Neokomagataea tanensis

Class: Amino-acid biosynthesis. Proteins placed by automatic annotation (unreviewed entries).

Sub-pathway: L-histidine from 5-phospho-alpha-D-ribose 1-diphosphate
Step 1 of 9: ATP phosphoribosyltransferase (EC 2.4.2.17). Genes: hisG (D5366_04360, A0A4Y6V6V2)
  1-(5-phospho-beta-D-ribosyl)-ATP + diphosphate = 5-phospho-alpha-D-ribose 1-diphosphate + ATP [RHEA:18473]
Step 2 of 9: phosphoribosyl-ATP diphosphatase (EC 3.6.1.31). Genes: hisE (D5366_10305, A0A4Y6V655)
  1-(5-phospho-beta-D-ribosyl)-ATP + H2O = 1-(5-phospho-beta-D-ribosyl)-5'-AMP + diphosphate + H(+) [RHEA:22828]
Step 3 of 9: phosphoribosyl-AMP cyclohydrolase (EC 3.5.4.19); phosphoribosyl-ATP diphosphatase (EC 3.6.1.31). Genes: hisI (D5366_02285, A0A4Y6V2M1)
  1-(5-phospho-beta-D-ribosyl)-5'-AMP + H2O = 1-(5-phospho-beta-D-ribosyl)-5-[(5-phospho-beta-D-ribosylamino)methylideneamino]imidazole-4-carboxamide [RHEA:20049]
  1-(5-phospho-beta-D-ribosyl)-ATP + H2O = 1-(5-phospho-beta-D-ribosyl)-5'-AMP + diphosphate + H(+) [RHEA:22828]
Step 4 of 9: 1-(5-phosphoribosyl)-5-[(5-phosphoribosylamino)methylideneamino]imidazole-4-carboxamide isomerase (EC 5.3.1.16). Genes: hisA (D5366_10295, A0A4Y6VAP7)
  1-(5-phospho-beta-D-ribosyl)-5-[(5-phospho-beta-D-ribosylamino)methylideneamino]imidazole-4-carboxamide = 5-[(5-phospho-1-deoxy-D-ribulos-1-ylimino)methylamino]-1-(5-phospho-beta-D-ribosyl)imidazole-4-carboxamide [RHEA:15469]
Step 5 of 9: imidazole glycerol-phosphate synthase (EC 4.3.2.10). Genes: hisF (D5366_10300, A0A4Y6V9E5)
  5-[(5-phospho-1-deoxy-D-ribulos-1-ylimino)methylamino]-1-(5-phospho-beta-D-ribosyl)imidazole-4-carboxamide + L-glutamine = D-erythro-1-(imidazol-4-yl)glycerol 3-phosphate + 5-amino-1-(5-phospho-beta-D-ribosyl)imidazole-4-carboxamide + L-glutamate + H(+) [RHEA:24793]
Step 5 of 9: imidazole glycerol-phosphate synthase (EC 4.3.2.10); glutaminase (EC 3.5.1.2). Genes: hisH (D5366_10290, A0A4Y6VAJ0)
  5-[(5-phospho-1-deoxy-D-ribulos-1-ylimino)methylamino]-1-(5-phospho-beta-D-ribosyl)imidazole-4-carboxamide + L-glutamine = D-erythro-1-(imidazol-4-yl)glycerol 3-phosphate + 5-amino-1-(5-phospho-beta-D-ribosyl)imidazole-4-carboxamide + L-glutamate + H(+) [RHEA:24793]
  L-glutamine + H2O = L-glutamate + NH4(+) [RHEA:15889]
Step 6 of 9: imidazoleglycerol-phosphate dehydratase (EC 4.2.1.19). Genes: hisB (D5366_10280, A0A4Y6V860)
  D-erythro-1-(imidazol-4-yl)glycerol 3-phosphate = 3-(imidazol-4-yl)-2-oxopropyl phosphate + H2O [RHEA:11040]
Step 7 of 9: histidinol-phosphate transaminase (EC 2.6.1.9). Genes: hisC (D5366_09025, A0A4Y6VA44)
  L-histidinol phosphate + 2-oxoglutarate = 3-(imidazol-4-yl)-2-oxopropyl phosphate + L-glutamate [RHEA:23744]
Step 9 of 9: histidinol dehydrogenase (EC 1.1.1.23). Genes: hisD (D5366_04355, A0A4Y6V7V4)
  L-histidinol + 2 NAD(+) + H2O = L-histidine + 2 NADH + 3 H(+) [RHEA:20641]

Not placed at a step:
Other members. Genes: hisZ (D5366_05265, A0A4Y6V8N6)
